Protoporphyrin-IX biosynthesis in Coniosporium apollinis CBS 100218

Class: Porphyrin-containing compound metabolism. Proteins placed by automatic annotation (unreviewed entries).

Sub-pathway: 5-aminolevulinate from glycine
Step 1 of 1: 5-aminolevulinate synthase (EC 2.3.1.37). Genes: W97_05151 (R7YVS0)
  succinyl-CoA + glycine + H(+) = 5-aminolevulinate + CO2 + CoA [RHEA:12921]

Sub-pathway: coproporphyrinogen-III from 5-aminolevulinate
Step 1 of 4: porphobilinogen synthase (EC 4.2.1.24). Genes: W97_02128 (R7YM04)
  2 5-aminolevulinate = porphobilinogen + 2 H2O + H(+) [RHEA:24064]
Step 2 of 4: hydroxymethylbilane synthase (EC 2.5.1.61). Genes: W97_09240 (R7Z714)
  4 porphobilinogen + H2O = hydroxymethylbilane + 4 NH4(+) [RHEA:13185]
Step 4 of 4: uroporphyrinogen decarboxylase (EC 4.1.1.37). Genes: W97_03450 (R7YQM2)
  uroporphyrinogen III + 4 H(+) = coproporphyrinogen III + 4 CO2 [RHEA:19865]
  uroporphyrinogen I + 4 H(+) = coproporphyrinogen I + 4 CO2 [RHEA:31239]

Sub-pathway: protoporphyrin-IX from protoporphyrinogen-IX
Step 1 of 1: protoporphyrinogen oxidase (EC 1.3.3.4). Genes: W97_04746 (R7YUI2)
  protoporphyrinogen IX + 3 O2 = protoporphyrin IX + 3 H2O2 [RHEA:25576]

Not placed at a step:
Other members. Genes: W97_00922 (R7YJA8), W97_04822 (R7YUW9)
